UMP biosynthesis via salvage pathway in Naasia lichenicola

Class: Pyrimidine metabolism. Proteins placed by automatic annotation (unreviewed entries).

Sub-pathway: UMP from uracil
Step 1 of 1: uracil phosphoribosyltransferase (EC 2.4.2.9). Genes: upp (E6C64_10830, A0A4S4FMM8)
  UMP + diphosphate = 5-phospho-alpha-D-ribose 1-diphosphate + uracil [RHEA:13017]
